# Isoquinoline alkaloid biosynthesis - Micromonas commoda
KEGG pathway mis00950
Organism: Micromonas commoda (Eukaryotes > Plants > Green algae > Mamiellophyceae)
The steps and any description are KEGG's general ones. This genome's genes are matched to them by orthology.
Class: Metabolism > Biosynthesis of other secondary metabolites

[Reactions]
  Dopamine => 3,4-Dihydroxyphenylacetaldehyde. Dopamine + H2O + Oxygen <=> 3,4-Dihydroxyphenylacetaldehyde + Ammonia + Hydrogen peroxide (R04300, EC 1.4.3.21). Catalysed by primary-amine oxidase: MAO (MICPUN_56524).
  L-Tyrosine => 3-(4-Hydroxyphenyl)pyruvate. L-Tyrosine + 2-Oxoglutarate <=> 3-(4-Hydroxyphenyl)pyruvate + L-Glutamate (R00734, EC 2.6.1.1, 2.6.1.5). Catalysed by aspartate aminotransferase, chloroplastic: ASP1 (MICPUN_99771); tyrosine aminotransferase: TAT (MICPUN_113229); bifunctional aspartate aminotransferase and glutamate/aspartate-prephenate aminotransferase: ASP2 (MICPUN_59090).
